RNA biosynthesis > DNA-dependent RNA polymerase (Pol) complexes > Pol II catalytic components
Chenopodium quinoa, MapMan bin assignment (PLAZA 5.0)

Identifier: 15.1.2
Parent bin: RNA biosynthesis > DNA-dependent RNA polymerase (Pol) complexes
Child terms with annotated genes: RNA biosynthesis > DNA-dependent RNA polymerase (Pol) complexes > Pol II catalytic components > subunit 1 (2); RNA biosynthesis > DNA-dependent RNA polymerase (Pol) complexes > Pol II catalytic components > subunit 2 (2)

RNA biosynthesis > DNA-dependent RNA polymerase (Pol) complexes > Pol II catalytic components > subunit 1 (2):
- LOC110697987 (DNA-directed RNA polymerase II subunit 1-like)
- LOC110713826 (DNA-directed RNA polymerase II subunit 1)

RNA biosynthesis > DNA-dependent RNA polymerase (Pol) complexes > Pol II catalytic components > subunit 2 (2):
- LOC110706910 (DNA-directed RNA polymerase II subunit RPB2)
- LOC110693615 (DNA-directed RNA polymerase II subunit RPB2-like)
